# RNA biosynthesis > RNA polymerase II-dependent transcription > transcription initiation > TFIIh basal transcription factor complex > core module > component SSL2/XPB

Organism: Chenopodium quinoa
Source: MapMan bin assignment (MapMan store resource 546)

Genes assigned to this bin (3):
- aur62010445-ra
- aur62022736-ra
- aur62030470-ra

Identifier: 15.3.3.5.1.3
Parent bin: RNA biosynthesis > RNA polymerase II-dependent transcription > transcription initiation > TFIIh basal transcription factor complex > core module
